Peptidoglycan biosynthesis in Acinetobacter puyangensis

Class: Cell wall biogenesis. Proteins placed by automatic annotation (unreviewed entries).

Member: D-alanine--D-alanine ligase (EC 6.3.2.4). Genes: ddl (SAMN05421731_10776, A0A240ECU7)
  2 D-alanine + ATP = D-alanyl-D-alanine + ADP + phosphate + H(+) [RHEA:11224]
Member: UDP-N-acetylmuramate dehydrogenase (EC 1.3.1.98). Genes: murB (SAMN05421731_102289, A0A240E8C5)
  UDP-N-acetyl-alpha-D-muramate + NADP(+) = UDP-N-acetyl-3-O-(1-carboxyvinyl)-alpha-D-glucosamine + NADPH + H(+) [RHEA:12248]
Member: glutamate racemase (EC 5.1.1.3). Genes: murI (SAMN05421731_10858, A0A240EC37)
  L-glutamate = D-glutamate [RHEA:12813]
Member: UDP-N-acetylmuramoyl-L-alanine--D-glutamate ligase (EC 6.3.2.9). Genes: murD (SAMN05421731_107108, A0A240EBV1)
  UDP-N-acetyl-alpha-D-muramoyl-L-alanine + D-glutamate + ATP = UDP-N-acetyl-alpha-D-muramoyl-L-alanyl-D-glutamate + ADP + phosphate + H(+) [RHEA:16429]
Member: UDP-N-acetylglucosamine 1-carboxyvinyltransferase (EC 2.5.1.7). Genes: murA (SAMN05421731_12012, A0A240EDM9)
  phosphoenolpyruvate + UDP-N-acetyl-alpha-D-glucosamine = UDP-N-acetyl-3-O-(1-carboxyvinyl)-alpha-D-glucosamine + phosphate [RHEA:18681]
Member: UDP-N-acetylmuramate--L-alanine ligase (EC 6.3.2.8). Genes: murC (SAMN05421731_10775, A0A240EBA0)
  UDP-N-acetyl-alpha-D-muramate + L-alanine + ATP = UDP-N-acetyl-alpha-D-muramoyl-L-alanine + ADP + phosphate + H(+) [RHEA:23372]
Member: UDP-N-acetylmuramoyl-L-alanyl-D-glutamate--2,6-diaminopimelate ligase (EC 6.3.2.13). Genes: murE (SAMN05421731_101138, A0A240E2V5)
  UDP-N-acetyl-alpha-D-muramoyl-L-alanyl-D-glutamate + meso-2,6-diaminopimelate + ATP = UDP-N-acetyl-alpha-D-muramoyl-L-alanyl-gamma-D-glutamyl-meso-2,6-diaminopimelate + ADP + phosphate + H(+) [RHEA:23676]
Member: peptidoglycan glycosyltransferase (EC 2.4.99.28). Genes: mrdB (SAMN05421731_101766, A0A240E556), SAMN05421731_103258 (A0A240E9E6), SAMN05421731_105111 (A0A240EA04)
  [GlcNAc-(1->4)-Mur2Ac(oyl-L-Ala-gamma-D-Glu-L-Lys-D-Ala-D-Ala)](n)-di-trans,octa-cis-undecaprenyl diphosphate + beta-D-GlcNAc-(1->4)-Mur2Ac(oyl-L-Ala-gamma-D-Glu-L-Lys-D-Ala-D-Ala)-di-trans,octa-cis-undecaprenyl diphosphate = [GlcNAc-(1->4)-Mur2Ac(oyl-L-Ala-gamma-D-Glu-L-Lys-D-Ala-D-Ala)](n+1)-di-trans,octa-cis-undecaprenyl diphosphate + di-trans,octa-cis-undecaprenyl diphosphate + H(+) [RHEA:23708]
Member: UDP-N-acetylmuramoyl-tripeptide--D-alanyl-D-alanine ligase (EC 6.3.2.10). Genes: murF (SAMN05421731_101139, A0A240E5G0)
  D-alanyl-D-alanine + UDP-N-acetyl-alpha-D-muramoyl-L-alanyl-gamma-D-glutamyl-meso-2,6-diaminopimelate + ATP = UDP-N-acetyl-alpha-D-muramoyl-L-alanyl-gamma-D-glutamyl-meso-2,6-diaminopimeloyl-D-alanyl-D-alanine + ADP + phosphate + H(+) [RHEA:28374]
Member: phospho-N-acetylmuramoyl-pentapeptide-transferase (EC 2.7.8.13). Genes: mraY (SAMN05421731_101140, A0A240E3J0)
  UDP-N-acetyl-alpha-D-muramoyl-L-alanyl-gamma-D-glutamyl-meso-2,6-diaminopimeloyl-D-alanyl-D-alanine + di-trans,octa-cis-undecaprenyl phosphate = di-trans,octa-cis-undecaprenyl diphospho-N-acetyl-alpha-D-muramoyl-L-alanyl-D-glutamyl-meso-2,6-diaminopimeloyl-D-alanyl-D-alanine + UMP [RHEA:28386]
Member: undecaprenyldiphospho-muramoylpentapeptide beta-N-acetylglucosaminyltransferase (EC 2.4.1.227). Genes: murG (SAMN05421731_10774, A0A240EBA4)
  di-trans,octa-cis-undecaprenyl diphospho-N-acetyl-alpha-D-muramoyl-L-alanyl-D-glutamyl-meso-2,6-diaminopimeloyl-D-alanyl-D-alanine + UDP-N-acetyl-alpha-D-glucosamine = di-trans,octa-cis-undecaprenyl diphospho-[N-acetyl-alpha-D-glucosaminyl-(1->4)]-N-acetyl-alpha-D-muramoyl-L-alanyl-D-glutamyl-meso-2,6-diaminopimeloyl-D-alanyl-D-alanine + UDP + H(+) [RHEA:31227]
Other members. Genes: SAMN05421731_101293 (A0A240E3B1), ftsI (SAMN05421731_101137, A0A240E4B4), SAMN05421731_10246 (A0A240E7P3), SAMN05421731_104251 (A0A240E8J3), mrdA (SAMN05421731_104265, A0A240EAH6), murJ (SAMN05421731_1196, A0A240EDJ1)
